# Streptomycin biosynthesis - Microlunatus phosphovorus
KEGG pathway mph00521
Organism: Microlunatus phosphovorus (Prokaryotes > Bacteria > Actinomycetota > Microlunatus)
The steps and any description are KEGG's general ones. This genome's genes are matched to them by orthology.
Class: Metabolism > Biosynthesis of other secondary metabolites

[dTDP-L-Rha biosynthesis, Glc-1P => dTDP-L-Rha (module M00793, complete in this genome)]
1. D-Glucose 1-phosphate => dTDP-glucose. dTTP + D-Glucose 1-phosphate <=> Diphosphate + dTDP-glucose (R02328, EC 2.7.7.24). Catalysed by glucose-1-phosphate thymidylyltransferase: rmlA (MLP_22460).
2. dTDP-glucose => dTDP-4-oxo-6-deoxy-D-glucose. dTDP-glucose <=> dTDP-4-oxo-6-deoxy-D-glucose + H2O (R06513, EC 4.2.1.46). Catalysed by dTDP-glucose 4,6-dehydratase: rmlB (MLP_22480).
3. dTDP-4-oxo-6-deoxy-D-glucose <=> dTDP-4-dehydro-beta-L-rhamnose (R06514, EC 5.1.3.13). Catalysed by dTDP-4-dehydrorhamnose 3,5-epimerase/reductase: rmlC_rmlD (MLP_22490).
4. dTDP-4-dehydro-beta-L-rhamnose => dTDP-L-rhamnose. dTDP-L-rhamnose + NADP+ <=> dTDP-4-dehydro-beta-L-rhamnose + NADPH + H+ (R02777, EC 1.1.1.133). Catalysed by dTDP-4-dehydrorhamnose 3,5-epimerase/reductase: rmlC_rmlD.

[Further reactions]
D-Glucose 1-phosphate <=> D-Glucose 6-phosphate (R08639, EC 5.4.2.2). Catalysed by phosphoglucomutase: pgm (MLP_29820).
D-Glucose 6-phosphate <=> 1D-myo-Inositol 3-phosphate (R07324, EC 5.5.1.4). Catalysed by myo-inositol-1-phosphate synthase: ino1 (MLP_14470).
1D-myo-Inositol 3-phosphate => myo-Inositol. 1D-myo-Inositol 3-phosphate + H2O <=> myo-Inositol + Orthophosphate (R01187, EC 3.1.3.25). Catalysed by myo-inositol-1(or 4)-monophosphatase: MLP_12830, MLP_33170, MLP_36920.
myo-Inositol => 2,4,6/3,5-Pentahydroxycyclohexanone. myo-Inositol + NAD+ <=> 2,4,6/3,5-Pentahydroxycyclohexanone + NADH + H+ (R01183, EC 1.1.1.18). Catalysed by myo-inositol 2-dehydrogenase / D-chiro-inositol 1-dehydrogenase: idh (MLP_04380), idh (MLP_23630), idh (MLP_27190), idh (MLP_28260), idh (MLP_34870).
D-Glucose => D-Glucose 6-phosphate. ATP + D-Glucose <=> ADP + D-Glucose 6-phosphate (R00299, EC 2.7.1.2). Catalysed by glucokinase: glk (MLP_41670), MLP_46100.

[Modules complete in this genome]
dTDP-L-Rha biosynthesis, Glc-1P => dTDP-L-Rha (M00793)
